Carbohydrate-active enzymes of one genome, by CAZy family (locus or protein name [GenBank protein]).
Glycoside Hydrolases (GH) in 42 proteins; GlycosylTransferases (GT) in 20 proteins; Polysaccharide Lyases (PL) in 1 proteins; Carbohydrate Esterases (CE) in 5 proteins; Carbohydrate-Binding Modules (CBM) in 3 proteins

GH1 (1): HMPREF0675_4206 [ADE01162.1]
GH2 (3): HMPREF0675_5413 [ADD99878.1]; HMPREF0675_4752 [ADE00895.1]; HMPREF0675_4092 [ADD99951.1]
GH3 (2): HMPREF0675_5228 [ADD99090.1]; HMPREF0675_4687 [ADE00711.1]
GH4 (1): HMPREF0675_3061 [ADE00425.1]
GH5 (3): HMPREF0675_5160 [ADE00389.1]; HMPREF0675_3711 [ADD99862.1]; HMPREF0675_4517 [ADD99013.1]
GH13 (6): HMPREF0675_3653 [ADD99061.1]; HMPREF0675_4175 (TreS) [ADD99553.1]; HMPREF0675_3957 [ADD99646.1]; HMPREF0675_4176 [ADE00805.1]; HMPREF0675_4668 (fragment) [ADD99986.1]; HMPREF0675_4669 (fragment) [ADE00204.1]
GH18 (2): HMPREF0675_4526 [ADD99568.1]; HMPREF0675_4050 [ADD99971.1]
GH20 (2): HMPREF0675_3066 [ADD99673.1]; HMPREF0675_4518 [ADE01210.1]
GH25 (1): HMPREF0675_4709 [ADE00404.1]
GH29 (2): HMPREF0675_3673 (fragment) [ADE00263.1]; HMPREF0675_3672 (fragment) [ADE00388.1]
GH31 (1): HMPREF0675_5412 [ADD99373.1]
GH33 (3): HMPREF0675_4627 [ADD98985.1]; HMPREF0675_3754 [ADE00360.1]; HMPREF0675_3753 [ADD99689.1]
GH35 (1): HMPREF0675_4876 (fragment) [ADD99988.1]
GH38 (2): HMPREF0675_4516 [ADE00362.1]; HMPREF0675_3062 [ADE00902.1]
GH51 (1): HMPREF0675_5386 (fragment) [ADE00396.1]
GH65 (1): HMPREF0675_4170 [ADE00364.1]
GH77 (1): HMPREF0675_4733 (MalQ) [ADD98947.1]
GH85 (1): HMPREF0675_4863 [ADD99838.1]
GH95 (1): HMPREF0675_3092 [ADD99728.1]
GH112 (1): HMPREF0675_3084 (GnpA) [ADD99899.1]
GH123 (1): HMPREF0675_5018 (fragment) [ADE00987.1]
GH154 (1): HMPREF0675_3416 (fragment) [ADE00912.1]
GH184 (1): HMPREF0675_3696 [ADE00757.1]
GT2 (3): HMPREF0675_4286 [ADD99602.1]; HMPREF0675_4743 [ADD99690.1]; HMPREF0675_4750 [ADD99451.1]
GT4 (8): HMPREF0675_3198 [ADD99045.1]; HMPREF0675_3706 [ADE01077.1]; HMPREF0675_3163 [ADE00429.1]; HMPREF0675_3143 [ADE00304.1]; HMPREF0675_3742 [ADD99014.1]; HMPREF0675_3161 [ADD99074.1]; HMPREF0675_4850 [ADD99132.1]; HMPREF0675_4879 [ADE00778.1]
GT20 (1): HMPREF0675_4019 [ADD99775.1]
GT28 (1): HMPREF0675_3826 [ADE00634.1]
GT35 (1): HMPREF0675_3081 (GlgP) [ADD99118.1]
GT39 (1): HMPREF0675_3573 [ADD99366.1]
GT51 (2): HMPREF0675_3139 [ADE00418.1]; HMPREF0675_5213 [ADE00012.1]
GT87 (1): HMPREF0675_5433 [ADE01060.1]
GT119 (2): HMPREF0675_3825 (FtsW) [ADE00790.1]; HMPREF0675_3227 [ADD99361.1]
PL8 (1): hyaluronate lyase (HylA;HMPREF0675_3415) [ADD99051.1]
CE4 (3): HMPREF0675_5207 [ADD98973.1]; HMPREF0675_3404 [ADD99944.1]; HMPREF0675_5210 [ADD99151.1]
CE7 (1): HMPREF0675_3301 [ADD99097.1]
CE9 (1): HMPREF0675_3527 [ADE00440.1]
CBM32+GH101 (1): HMPREF0675_4636 [ADE01234.1]
CBM48+GH13 (2): HMPREF0675_4177 (GlgX) [ADE00139.1]; HMPREF0675_4173 (GlgB) [ADE00598.1]

The entry described above is Cutibacterium acnes SK137.